A KEGG organism pathway
Organism: Gymnodinialimonas sp. 57CJ19 (Prokaryotes > Bacteria > Alphaproteobacteria > Gymnodinialimonas)
The steps and any description are KEGG's general ones. This genome's genes are matched to them by orthology.

## Reactions
* D-Arginine => 5-Guanidino-2-oxopentanoate. D-Arginine + Acceptor + H2O <=> 5-Guanidino-2-oxopentanoate + Ammonia + Reduced acceptor (R11018, EC 1.4.99.6). Catalysed by D-arginine dehydrogenase: AADW23_07430.
* D-Ornithine <=> 5-Amino-2-oxopentanoic acid. D-Ornithine + 2-Oxo acid <=> 5-Amino-2-oxopentanoic acid + D-Amino acid (R02459, EC 2.6.1.21). Catalysed by D-alanine transaminase: AADW23_04440.
* D-Arginine <=> 5-Guanidino-2-oxopentanoate. D-Arginine + 2-Oxo acid <=> 5-Guanidino-2-oxopentanoate + D-Amino acid (R02924, EC 2.6.1.21). Catalysed by D-alanine transaminase: AADW23_04440.
* L-Alanine <=> D-Alanine (R00401, EC 5.1.1.1). Catalysed by alanine racemase: alr (AADW23_11460).
* D-Alanine <=> Pyruvate. D-Alanine + 2-Oxoglutarate <=> Pyruvate + D-Glutamate (R01148, EC 2.6.1.21). Catalysed by D-alanine transaminase: AADW23_04440.
* D-Alanine => D-Alanyl-D-alanine. ATP + 2 D-Alanine <=> ADP + Orthophosphate + D-Alanyl-D-alanine (R01150, EC 6.3.2.4). Catalysed by D-alanine-D-alanine ligase: AADW23_15880.
* D-Alanine <=> Pyruvate. D-Amino acid + Pyruvate <=> 2-Oxo acid + D-Alanine (R01344, EC 2.6.1.21). Catalysed by D-alanine transaminase: AADW23_04440.
* D-Glutamine => D-Glutamate. D-Glutamine + H2O <=> D-Glutamate + Ammonia (R01579, EC 3.5.1.2). Catalysed by phosphoribosylformylglycinamidine synthase subunit PurQ / glutaminase: purQ (AADW23_14500).
* D-Glutamate => UDP-N-acetylmuramoyl-L-alanyl-D-glutamate. ATP + UDP-N-acetylmuramoyl-L-alanine + D-Glutamate <=> ADP + Orthophosphate + UDP-N-acetylmuramoyl-L-alanyl-D-glutamate (R02783, EC 6.3.2.9). Catalysed by UDP-N-acetylmuramoylalanine--D-glutamate ligase: murD (AADW23_15930).
* D-Glutamate => N-Acetyl-D-glutamate. D-Glutamate + Acetyl-CoA <=> N-Acetyl-D-glutamate + CoA (R13096, EC 2.3.1.-). Catalysed by D-glutamate N-acetyltransferase: dgcN (AADW23_04455).
* N-Acetyl-D-glutamate <=> N-Acetyl-L-glutamate (R13097, EC 5.1.1.25). Catalysed by L-Ala-D/L-Glu epimerase / N-acetyl-D-glutamate racemase: dgcA (AADW23_04450).
* L-Glutamate <=> D-Glutamate (R00260, EC 5.1.1.3). Catalysed by glutamate racemase: AADW23_13495.
* D-Phenylalanine => Phenylpyruvate. D-Phenylalanine + H2O + Quinone <=> Phenylpyruvate + Ammonia + Hydroquinone (R01374, EC 1.4.5.1). Catalysed by D-amino-acid dehydrogenase: AADW23_09170.
* D-Phenylalanine <=> Phenylpyruvate. D-Phenylalanine + 2-Oxoglutarate <=> Phenylpyruvate + D-Glutamate (R01582, EC 2.6.1.21). Catalysed by D-alanine transaminase: AADW23_04440.
* LL-2,6-Diaminoheptanedioate <=> meso-2,6-Diaminoheptanedioate (R02735, EC 5.1.1.7). Catalysed by diaminopimelate epimerase: dapF (AADW23_04245).
* meso-2,6-Diaminoheptanedioate => L-Lysine. meso-2,6-Diaminoheptanedioate <=> L-Lysine + CO2 (R00451, EC 4.1.1.20). Catalysed by diaminopimelate decarboxylase: lysA (AADW23_05085).
* D-Lysine => 6-Amino-2-oxohexanoate. D-Lysine + 2-Oxo acid <=> 6-Amino-2-oxohexanoate + D-Amino acid (R02851, EC 2.6.1.21). Catalysed by D-alanine transaminase: AADW23_04440.

The pathway described above: D-Amino acid metabolism - Gymnodinialimonas sp. 57CJ19
KEGG pathway gyj00470
Class: Metabolism > Metabolism of other amino acids
